AGORA2 Sneathia amnii SN35: Fatty acid oxidation
Organism: Sneathia amnii SN35
9 reactions and 2 genes.

reaction | equation | compartment | EC | gene rule | PMID
acetyl-CoA C-acyltransferase (butanoyl-CoA) (r) | Acetyl-CoA + Butanoyl-CoA <-> 3-Oxohexanoyl-CoA + CoA | cytosol | 2.3.1.16 | VC03_RS01120 or VC03_RS01120 | -
acetyl-CoA C-acyltransferase (hexanoyl-CoA) (r) | Acetyl-CoA + Hexanoyl-CoA (n-C6:0CoA) <-> 3-Oxooctanoyl-CoA + CoA | cytosol | 2.3.1.16 | VC03_RS01120 | -
acetyl-CoA C-acyltransferase (octanoyl-CoA) (r) | Acetyl-CoA + Octanoyl-CoA (n-C8:0CoA) <-> 3-Oxodecanoyl-CoA + CoA | cytosol | 2.3.1.16 | VC03_RS01120 or VC03_RS01120 or VC03_RS01120 | -
acetyl-CoA C-acyltransferase (decanoyl-CoA) (r) | Acetyl-CoA + Decanoyl-CoA (n-C10:0CoA) <-> 3-Oxododecanoyl-CoA + CoA | cytosol | 2.3.1.16 | VC03_RS01120 or VC03_RS01120 or VC03_RS01120 | -
acetyl-CoA C-acyltransferase (dodecanoyl-CoA) (r) | Acetyl-CoA + Dodecanoyl-CoA (n-C12:0CoA) <-> 3-Oxotetradecanoyl-CoA + CoA | cytosol | 2.3.1.16 | VC03_RS01120 or VC03_RS01120 or VC03_RS01120 | -
acetyl-CoA C-acyltransferase (tetradecanoyl-CoA) (r) | Acetyl-CoA + Tetradecanoyl-CoA (n-C14:0CoA) <-> 3-oxopalmitoyl-CoA(4-) + CoA | cytosol | 2.3.1.16 | VC03_RS01120 | -
Acetyl Coenzyme A Carboxylase | Acetyl-CoA + ATP + Bicarbonate -> ADP + H+ + Malonyl-CoA + phosphate | cytosol | 6.4.1.2 | - | -
Malonyl Coenzyme A-Acp Transacylase | acyl carrier protein + Malonyl-CoA <-> CoA + Malonyl-[acyl-carrier protein] | cytosol | 2.3.1.85 | VC03_RS03895 | -
Acetyl Coenzyme A Acp Transacylase | acyl carrier protein + Acetyl-CoA <-> Acetyl-ACP + CoA | cytosol | 2.3.1.38 | VC03_RS03895 | -

Genes: VC03_RS01120, VC03_RS03895